Pyruvate kinase PKM (Pkm, UniProt P11981)

Organism: Rattus norvegicus
EC: 2.7.1.40
Copies in the complex: 2

Function:
Glycolytic enzyme that catalyzes the transfer of a phosphoryl group from phosphoenolpyruvate (PEP) to ADP, generating ATP. Stimulates POU5F1-mediated transcriptional activation (By similarity).